Organism: Prauserella rugosa. Proteins placed by automatic annotation (unreviewed entries).

Member: glucosamine-1-phosphate N-acetyltransferase (EC 2.3.1.157); UDP-N-acetylglucosamine diphosphorylase (EC 2.7.7.23). Genes: glmU (JD82_02620, A0A660CI89)
  alpha-D-glucosamine 1-phosphate + acetyl-CoA = N-acetyl-alpha-D-glucosamine 1-phosphate + CoA + H(+) [RHEA:13725]
  N-acetyl-alpha-D-glucosamine 1-phosphate + UTP + H(+) = UDP-N-acetyl-alpha-D-glucosamine + diphosphate [RHEA:13509]

Pathway: LPS lipid A biosynthesis (bacterial outer membrane biogenesis) in Prauserella rugosa.
